Organism: Quercus lobata
Source: MapMan bin assignment (PLAZA 5.0)

Genes assigned to this bin (1):
- CYP38 (cyclophilin 38)

MapMan bin: Photosynthesis > photophosphorylation > photosystem II > repair and reassembly cycle > assembly factor (CYP38)
Identifier: 1.1.1.4.8
Parent bin: Photosynthesis > photophosphorylation > photosystem II > repair and reassembly cycle
